MapMan bin: Secondary metabolism > terpenoids > carotenoid biosynthesis > carotenes > zeta-carotene desaturase (ZDS)
Species: Beta vulgaris subsp. vulgaris
Database: MapMan bin assignment (MapMan store resource 534)
Identifier: 9.1.6.1.4
Parent bin: Secondary metabolism > terpenoids > carotenoid biosynthesis > carotenes

Genes assigned to this bin (1):
- bv4_082030_iqsk
